# Solute transport > carrier-mediated transport > ZIP family > metal cation transporter (ZIP)

Organism: Actinidia chinensis
Source: MapMan bin assignment (PLAZA 5.0)

Genes assigned to this bin (10):
- Actinidia12758
- Actinidia14718
- Actinidia18183
- Actinidia22382
- Actinidia22383
- Actinidia22427
- Actinidia22428
- Actinidia32072
- Actinidia32628
- Actinidia37161

Identifier: 24.2.11.1
Parent bin: Solute transport > carrier-mediated transport > ZIP family
